Reactions with no subsystem in Escherichia coli FDAARGOS 170
Subsystem of AGORA2 Escherichia coli FDAARGOS 170, a genome-scale metabolic model of Escherichia coli FDAARGOS 170, version 2.01. It holds 31 reactions and 13 genes.

1. ATP synthase (four protons for one ATP), periplasmatic
   ADP [cytosol] + 4 H+ [periplasm] + phosphate [cytosol] → ATP [cytosol] + H2O [cytosol] + 3 H+ [cytosol]

2. cytochrome oxidase bd (ubiquinol-8: 2 protons), periplasmatic
   2 H+ [cytosol] + 0.5 O2 [cytosol] + Ubiquinol-8 [cytosol] → H2O [cytosol] + 2 H+ [periplasm] + Ubiquinone-8 [cytosol]

3. formate dehydrogenase (quinone-8: 2 protons), periplasmatic
   Formate [cytosol] + 3 H+ [cytosol] + Ubiquinone-8 [cytosol] → CO2 [cytosol] + 2 H+ [periplasm] + Ubiquinol-8 [cytosol]

4. FMNH2-dependent monooxygenase, EC 1.14.14.5
   Reduced FMN + Isethionic acid + O2 → FMN + glycolaldehyde + H2O + H+ + Sulfite  (cytosol)
   Genes: Escherichia_coli_FDAARGOS_170__.RAST.CDS.3683
   MetaNetX MNXR82815

5. FMNH2-dependent monooxygenase (methanesulfonate), EC 1.14.14.34, 1.14.14.5, 1.14.14.
   Reduced FMN + methanesulfonate + O2 → formaldehyde + FMN + H2O + H+ + Sulfite  (cytosol)
   Genes: Escherichia_coli_FDAARGOS_170__.RAST.CDS.3683
   MetaNetX MNXR82816

6. FMNH2-dependent monooxygenase (ethanesulfonate)
   ethanesulfonate + Reduced FMN + O2 → Acetaldehyde + FMN + H2O + H+ + Sulfite  (cytosol)
   Genes: Escherichia_coli_FDAARGOS_170__.RAST.CDS.3683
   MetaNetX MNXR82817

7. FMNH2-dependent monooxygenase (butanesulfonate), EC 1.14.14.5
   butanesulfonate + Reduced FMN + O2 → Butanal + FMN + H2O + H+ + Sulfite  (cytosol)
   Genes: Escherichia_coli_FDAARGOS_170__.RAST.CDS.3683
   MetaNetX MNXR82818

8. FMN-dependent monooxygenase (hexanesulfonate)
   Reduced FMN + hexanesulfonate + O2 → FMN + H2O + H+ + hexanal + Sulfite  (cytosol)
   Genes: Escherichia_coli_FDAARGOS_170__.RAST.CDS.3683
   MetaNetX MNXR94327

9. FMNH2-dependent monooxygenase (sulfoacetate)
   Reduced FMN + O2 + sulfoacetate → FMN + glyoxylate + H2O + H+ + Sulfite  (cytosol)
   Genes: Escherichia_coli_FDAARGOS_170__.RAST.CDS.3683
   MetaNetX MNXR82820

10. frdo, EC 1.18.1.2
   Reduced ferredoxin + NADP+ → Oxidized ferredoxin + H+ + NADPH  (cytosol)
   Genes: Escherichia_coli_FDAARGOS_170__.RAST.CDS.208

11. hydrogen:ferredoxin oxidoreductase, EC 1.12.7.2
   Reduced ferredoxin → Oxidized ferredoxin + Hydrogen  (cytosol)

12. hydrogenase (ubiquinone-8: 2 protons), periplasmatic
   Hydrogen [cytosol] + 2 H+ [cytosol] + Ubiquinone-8 [cytosol] → 2 H+ [periplasm] + Ubiquinol-8 [cytosol]

13. Hydrogenase (menaquinone8: 2 protons), periplasmatic
   Hydrogen [cytosol] + 2 H+ [cytosol] + Menaquinone 8 [cytosol] → 2 H+ [periplasm] + Menaquinol 8 [cytosol]

14. cytochrome oxidase bd (menaquinol-8: 2 protons), periplasmatic
   2 H+ [cytosol] + Menaquinol 8 [cytosol] + 0.5 O2 [cytosol] → H2O [cytosol] + 2 H+ [periplasm] + Menaquinone 8 [cytosol]

15. NADH dehydrogenase (menaquinone-8 & 0 protons), EC 1.6.5.3
   H+ + Menaquinone 8 + NADH → Menaquinol 8 + NAD+  (cytosol)
   Genes: Escherichia_coli_FDAARGOS_170__.RAST.CDS.3393
   MetaNetX MNXR83428

16. Dimethyl sulfoxide reductase (Menaquinol 8), EC 1.8.5.3
   Dimethyl sulfoxide + Menaquinol 8 → Dimethyl sulfide + H2O + Menaquinone 8  (cytosol)
   Genes: Escherichia_coli_FDAARGOS_170__.RAST.CDS.3721 and Escherichia_coli_FDAARGOS_170__.RAST.CDS.3722 and Escherichia_coli_FDAARGOS_170__.RAST.CDS.3720
   MetaNetX MNXR26703

17. bio1
   0.0030965 10-Formyltetrahydrofolate + 0.0030965 2-Demethylmenaquinone 8 + 0.0030965 5-Methyltetrahydrofolate + 0.0030965 acyl carrier protein + 0.025011 Peptidoglycan polymer (n subunits) + 0.0030965 Adenosylcobalamin + 0.42793 L-alanine + 0.0030965 S-Adenosyl-L-methionine + 0.2467 L-arginine + 0.20083 L-asparagine + 0.20083 L-aspartate + 40.1102 ATP + 0.0030965 calcium(2+) + 0.0030965 Chloride + 0.010648 cardiolipin (tetraoctadecanoyl, n-C18:0) + 0.010648 cardiolipin (14-methyl-hexadecanoyl, anteiso-C17) + 0.010648 cardiolipin (15-methyl-hexadecanoyl, iso-C17) + 0.0030965 CoA + 0.0030965 Co2+ + 0.025011 core oligosaccharide lipid A + 0.084104 CTP + 0.0030965 Cu2+ + 0.076147 L-cysteine + 0.01588 dATP + 0.016161 dCTP + 0.016161 dGTP + DNA replication + 0.02504 dTDP-L-rhamnose + 0.01588 dTTP + 0.0030965 FAD + 0.0030965 Fe2+ + 0.0030965 Fe3+ + 0.21909 L-glutamine + 0.21909 L-glutamate + 0.50987 Glycine + 0.0030965 Reduced glutathione + 0.13541 GTP + 35.5403 H2O + 0.079264 L-histidine + 0.2418 L-isoleucine + 0.0030965 potassium + 0.02504 KDO(2)-lipid IV(A) with laurate + 0.37539 L-leucine + 0.28544 L-lysine + 0.1278 L-methionine + 0.0030965 magnesium + 0.0030965 Mn2+ + 0.0030965 Menaquinone 8 + 0.0030965 NAD+ + 0.0030965 NADP+ + 0.010648 phosphatidylethanolamine (dioctadecanoyl, n-C18:0) + 0.010648 Phosphatidylethanolamine (14-methyl-hexadecanoyl, anteiso-C17) + 0.010648 Phosphatidylethanolamine (15-methyl-hexadecanoyl, iso-C17) + 0.010648 Phosphatidylglycerol (dioctadecanoyl, n-C18:0) + 0.010648 Phosphatidylglycerol (14-methyl-hexadecanoyl, anteiso-C17) + 0.010648 Phosphatidylglycerol (15-methyl-hexadecanoyl, iso-C17) + 0.15452 L-phenylalanine + 0.0030965 Protoheme + 0.18435 L-proline + Protein biosynthesis + 0.0030965 Putrescine + 0.0030965 Pyridoxal 5-phosphate + 0.0030965 Ubiquinone-8 + 0.0030965 Riboflavin + RNA transcription + 0.17946 L-serine + 0.0030965 Siroheme + 0.0030965 sulfate + 0.0030965 Spermidine + 0.0030965 5,6,7,8-Tetrahydrofolate + 0.0030965 Thiamine diphosphate + 0.21107 L-threonine + 0.047202 L-tryptophan + 0.12068 L-tyrosine + 0.025011 Undecaprenyl diphosphate + 0.090832 UTP + 0.35223 L-valine + 0.0030965 Zinc → 0.025011 Peptidoglycan polymer (n-1 subunits) + 40 ADP + 0.0030965 apoprotein + Produced biomass + 0.0030965 Cobinamide + 0.0030965 5,6-Dimethylbenzimidazole + 40 H+ + 39.9969 phosphate + 0.4846 Diphosphate  (cytosol)

18. Nitrate reductase (Menaquinol-8), periplasmatic
   2 H+ [cytosol] + Menaquinol 8 [cytosol] + Nitrate [cytosol] → H2O [cytosol] + 2 H+ [periplasm] + Menaquinone 8 [cytosol] + Nitrite [cytosol]

19. nitrite Reductase (NADH), EC 1.7.1.15
   5 H+ + 3 NADH + Nitrite → 2 H2O + 3 NAD+ + Ammonium  (cytosol)
   Genes: Escherichia_coli_FDAARGOS_170__.RAST.CDS.848 and unknown gene and Escherichia_coli_FDAARGOS_170__.RAST.CDS.849
   MetaNetX MNXR83471

20. Nitrite reductase (NADP), EC 1.7.1.4
   5 H+ + 3 NADPH + Nitrite → 2 H2O + 3 NADP+ + Ammonium  (cytosol)
   Genes: Escherichia_coli_FDAARGOS_170__.RAST.CDS.849 or Escherichia_coli_FDAARGOS_170__.RAST.CDS.848
   MetaNetX MNXR83472

21. Cytochrome c nitrite reductase, EC 1.7.2.2
   6 Ferricytochrome c + 2 H2O + Ammonium ⇌ 6 Ferrocytochrome C + 8 H+ + Nitrite  (cytosol)
   Genes: Escherichia_coli_FDAARGOS_170__.RAST.CDS.5110
   MetaNetX MNXR93873

22. Trimethylamine N-oxide reductase (menaquinol 8), EC 1.6.6.9
   H+ + Menaquinol 8 + Trimethylamine N-oxide → H2O + Menaquinone 8 + trimethylamine  (cytosol)
   Genes: Escherichia_coli_FDAARGOS_170__.RAST.CDS.3721 and Escherichia_coli_FDAARGOS_170__.RAST.CDS.3722 and Escherichia_coli_FDAARGOS_170__.RAST.CDS.3720
   MetaNetX MNXR26708

23. Trimethylamine N-oxide reductase menaquinol 8 (extracellular) irreversible, periplasmatic
   H+ [periplasm] + Menaquinol 8 [cytosol] + Trimethylamine N-oxide [periplasm] → H2O [periplasm] + Menaquinone 8 [cytosol] + trimethylamine [periplasm]

24. Trimethylamine N-oxide reductase demethylmenaquinol 8 (extracellular), periplasmatic
   2-Demethylmenaquinol 8 [cytosol] + H+ [periplasm] + Trimethylamine N-oxide [periplasm] ⇌ 2-Demethylmenaquinone 8 [cytosol] + H2O [periplasm] + trimethylamine [periplasm]

25. Hydrogenase (Demethylmenaquinone-8: 2 protons), EC 1.12.99.6
   2-Demethylmenaquinone 8 + Hydrogen → 2-Demethylmenaquinol 8  (cytosol)
   Genes: (Escherichia_coli_FDAARGOS_170__.RAST.CDS.1222 or Escherichia_coli_FDAARGOS_170__.RAST.CDS.3651) and (Escherichia_coli_FDAARGOS_170__.RAST.CDS.3652 or Escherichia_coli_FDAARGOS_170__.RAST.CDS.1219)
   MetaNetX MNXR69268

26. Dimethyl sulfoxide reductase (Demethylmenaquinol 8), EC 1.8.5.3
   2-Demethylmenaquinol 8 + Dimethyl sulfoxide → 2-Demethylmenaquinone 8 + Dimethyl sulfide + H2O  (cytosol)
   Genes: Escherichia_coli_FDAARGOS_170__.RAST.CDS.3720 and Escherichia_coli_FDAARGOS_170__.RAST.CDS.3722 and Escherichia_coli_FDAARGOS_170__.RAST.CDS.3721
   MetaNetX MNXR26772

27. NADH dehydrogenase (demethylmenaquinone-8 & 0 protons), EC 1.6.5.3
   2-Demethylmenaquinone 8 + H+ + NADH → 2-Demethylmenaquinol 8 + NAD+  (cytosol)
   Genes: Escherichia_coli_FDAARGOS_170__.RAST.CDS.3393
   MetaNetX MNXR26765

28. Trimethylamine N-oxide reductase (demethylmenaquinol 8), EC 1.6.6.9
   2-Demethylmenaquinol 8 + H+ + Trimethylamine N-oxide → 2-Demethylmenaquinone 8 + H2O + trimethylamine  (cytosol)
   Genes: Escherichia_coli_FDAARGOS_170__.RAST.CDS.3721 and Escherichia_coli_FDAARGOS_170__.RAST.CDS.3722 and Escherichia_coli_FDAARGOS_170__.RAST.CDS.3720
   MetaNetX MNXR26771

29. NADH dehydrogenase (ubiquinone-8 ), EC 1.6.5.3
   H+ + NADH + Ubiquinone-8 → NAD+ + Ubiquinol-8  (cytosol)
   Genes: Escherichia_coli_FDAARGOS_170__.RAST.CDS.3393
   MetaNetX MNXR83430

30. NADH dehydrogenase (ubiquinone-8 & 3.5 protons), periplasmatic
   4.5 H+ [cytosol] + NADH [cytosol] + Ubiquinone-8 [cytosol] → 3.5 H+ [periplasm] + NAD+ [cytosol] + Ubiquinol-8 [cytosol]

31. Nitrate reductase (Ubiquinol-8), periplasmatic
   2 H+ [cytosol] + Nitrate [cytosol] + Ubiquinol-8 [cytosol] → H2O [cytosol] + 2 H+ [periplasm] + Nitrite [cytosol] + Ubiquinone-8 [cytosol]